# Terpenoid backbone biosynthesis - Nostoc sphaeroides
KEGG pathway nsh00900
Organism: Nostoc sphaeroides (Prokaryotes > Bacteria > Cyanobacteriota > Nostoc)
Genes are placed on KEGG's reference pathway by orthology. The organism may not use every step.
Class: Metabolism > Metabolism of terpenoids and polyketides

Terpenoids, also known as isoprenoids, are a large class of natural products consisting of isoprene (C5) units. There are two biosynthetic pathways, the mevalonate pathway and the non-mevalonate pathway or the MEP/DOXP pathway, for the terpenoid building blocks: isopentenyl diphosphate (IPP) and dimethylallyl diphosphate (DMAPP). The action of prenyltransferases then generates higher-order building blocks: geranyl diphosphate (GPP), farsenyl diphosphate (FPP), and geranylgeranyl diphosphate (GGPP), which are the precursors of monoterpenoids (C10), sesquiterpenoids (C15), and diterpenoids (C20), respectively. Condensation of these building blocks gives rise to the precursors of sterols (C30) and carotenoids (C40). The MEP/DOXP pathway is absent in higher animals and fungi, but in green plants the MEP/DOXP and mevalonate pathways co-exist in separate cellular compartments. The MEP/DOXP pathway, operating in the plastids, is responsible for the formation of essential oil monoterpenes and linalyl acetate, some sesquiterpenes, diterpenes, and carotenoids and phytol. The mevalonate pathway, operating in the cytosol, gives rise to triterpenes, sterols, and most sesquiterpenes.

C5 isoprenoid biosynthesis, non-mevalonate pathway (module M00096, complete in this genome)
Step 1: D-Glyceraldehyde 3-phosphate + Pyruvate <=> 1-Deoxy-D-xylulose 5-phosphate. Pyruvate + D-Glyceraldehyde 3-phosphate <=> 1-Deoxy-D-xylulose 5-phosphate + CO2 (R05636, EC 2.2.1.7). Catalysed by 1-deoxy-D-xylulose-5-phosphate synthase: GXM_05415, GXM_09186.
Step 2: 1-Deoxy-D-xylulose 5-phosphate => 2-C-Methyl-D-erythritol 4-phosphate. 2-C-Methyl-D-erythritol 4-phosphate + NADP+ <=> 1-Deoxy-D-xylulose 5-phosphate + NADPH + H+ (R05688, EC 1.1.1.267). Catalysed by 1-deoxy-D-xylulose-5-phosphate reductoisomerase: GXM_01403, GXM_09196.
Step 3: 2-C-Methyl-D-erythritol 4-phosphate => 4-(Cytidine 5'-diphospho)-2-C-methyl-D-erythritol. 2-C-Methyl-D-erythritol 4-phosphate + CTP <=> 4-(Cytidine 5'-diphospho)-2-C-methyl-D-erythritol + Diphosphate (R05633, EC 2.7.7.60). Catalysed by 2-C-methyl-D-erythritol 4-phosphate cytidylyltransferase: GXM_01143, GXM_09198.
Step 4: 4-(Cytidine 5'-diphospho)-2-C-methyl-D-erythritol => 2-Phospho-4-(cytidine 5'-diphospho)-2-C-methyl-D-erythritol. 4-(Cytidine 5'-diphospho)-2-C-methyl-D-erythritol + ATP <=> 2-Phospho-4-(cytidine 5'-diphospho)-2-C-methyl-D-erythritol + ADP (R05634, EC 2.7.1.148). Catalysed by 4-diphosphocytidyl-2-C-methyl-D-erythritol kinase: GXM_03299, GXM_09194.
Step 5: 2-Phospho-4-(cytidine 5'-diphospho)-2-C-methyl-D-erythritol => 2-C-Methyl-D-erythritol 2,4-cyclodiphosphate. 2-Phospho-4-(cytidine 5'-diphospho)-2-C-methyl-D-erythritol <=> 2-C-Methyl-D-erythritol 2,4-cyclodiphosphate + CMP (R05637, EC 4.6.1.12). Catalysed by 2-C-methyl-D-erythritol 2,4-cyclodiphosphate synthase: GXM_03821, GXM_09197.
Step 6: 2-C-Methyl-D-erythritol 2,4-cyclodiphosphate => 1-Hydroxy-2-methyl-2-butenyl 4-diphosphate. 2-C-Methyl-D-erythritol 2,4-cyclodiphosphate + 2 Reduced ferredoxin <=> 1-Hydroxy-2-methyl-2-butenyl 4-diphosphate + H2O + 2 Oxidized ferredoxin (R08689, EC 1.17.7.1). Catalysed by (E)-4-hydroxy-3-methylbut-2-enyl-diphosphate synthase: GXM_01129, GXM_09188. Alternatively: 1-Hydroxy-2-methyl-2-butenyl 4-diphosphate + H2O + Oxidized flavodoxin <=> 2-C-Methyl-D-erythritol 2,4-cyclodiphosphate + Reduced flavodoxin (R10859, EC 1.17.7.3). Catalysed by (E)-4-hydroxy-3-methylbut-2-enyl-diphosphate synthase: GXM_01129, GXM_09188.
Step 7: 1-Hydroxy-2-methyl-2-butenyl 4-diphosphate => Isopentenyl diphosphate. 1-Hydroxy-2-methyl-2-butenyl 4-diphosphate + 2 Reduced ferredoxin + 2 H+ <=> Isopentenyl diphosphate + 2 Oxidized ferredoxin + H2O (R05884, EC 1.17.7.4). Catalysed by 4-hydroxy-3-methylbut-2-en-1-yl diphosphate reductase: GXM_01653, GXM_09193.
Step 8: Isopentenyl diphosphate <=> Dimethylallyl diphosphate (R01123, EC 5.3.3.2). Catalysed by isopentenyl-diphosphate Delta-isomerase: GXM_00669.

C10-C20 isoprenoid biosynthesis, bacteria (module M00364, complete in this genome)
Step 1: Dimethylallyl diphosphate + Isopentenyl diphosphate => Geranyl diphosphate. Dimethylallyl diphosphate + Isopentenyl diphosphate <=> Diphosphate + Geranyl diphosphate (R01658, EC 2.5.1.1). Catalysed by geranylgeranyl diphosphate synthase, type II: GXM_02090, GXM_09190.
Step 2: Geranyl diphosphate + Isopentenyl diphosphate => trans,trans-Farnesyl diphosphate. Geranyl diphosphate + Isopentenyl diphosphate <=> Diphosphate + trans,trans-Farnesyl diphosphate (R02003, EC 2.5.1.10). Catalysed by geranylgeranyl diphosphate synthase, type II: GXM_02090, GXM_09190.
Step 3: trans,trans-Farnesyl diphosphate + Isopentenyl diphosphate => Geranylgeranyl diphosphate. trans,trans-Farnesyl diphosphate + Isopentenyl diphosphate <=> Diphosphate + Geranylgeranyl diphosphate (R02061, EC 2.5.1.29). Catalysed by geranylgeranyl diphosphate synthase, type II: GXM_02090, GXM_09190.

Further reactions
- trans-Anhydromevalonate 5-phosphate => Isopentenyl phosphate. trans-Anhydromevalonate 5-phosphate <=> Isopentenyl phosphate + CO2 (R12895, EC 4.1.1.126). Catalysed by flavin prenyltransferase: GXM_01506.
- Isopentenyl phosphate => Isopentenyl diphosphate. ATP + Isopentenyl phosphate <=> ADP + Isopentenyl diphosphate (R10093, EC 2.7.4.26). Catalysed by isopentenyl phosphate kinase: GXM_10396.
- 1-Hydroxy-2-methyl-2-butenyl 4-diphosphate => Dimethylallyl diphosphate. Dimethylallyl diphosphate + 2 Oxidized ferredoxin + H2O <=> 1-Hydroxy-2-methyl-2-butenyl 4-diphosphate + 2 Reduced ferredoxin + 2 H+ (R08210, EC 1.17.7.4). Catalysed by 4-hydroxy-3-methylbut-2-en-1-yl diphosphate reductase: GXM_01653, GXM_09193.
- Geranyl diphosphate => all-trans-Nonaprenyl diphosphate. Geranyl diphosphate + 7 Isopentenyl diphosphate <=> all-trans-Nonaprenyl diphosphate + 7 Diphosphate (R09250, EC 2.5.1.84). Catalysed by all-trans-nonaprenyl-diphosphate synthase: GXM_01052.
- trans,trans-Farnesyl diphosphate => di-trans,poly-cis-Undecaprenyl diphosphate. trans,trans-Farnesyl diphosphate + 8 Isopentenyl diphosphate <=> di-trans,poly-cis-Undecaprenyl diphosphate + 8 Diphosphate (R06447, EC 2.5.1.31). Catalysed by undecaprenyl diphosphate synthase: GXM_01427.
- Geranylgeranyl diphosphate => Phytyl diphosphate. Geranylgeranyl diphosphate + 3 H+ + 3 NADPH <=> Phytyl diphosphate + 3 NADP+ (R02063, EC 1.3.1.83). Catalysed by geranylgeranyl diphosphate/geranylgeranyl-bacteriochlorophyllide a reductase: GXM_02661.
- Geranylgeranyl diphosphate => all-trans-Nonaprenyl diphosphate. Geranylgeranyl diphosphate + 5 Isopentenyl diphosphate <=> all-trans-Nonaprenyl diphosphate + 5 Diphosphate (R09251, EC 2.5.1.85). Catalysed by all-trans-nonaprenyl-diphosphate synthase: GXM_01052.

Compounds on the reference map, across all species
Pyruvate; Acetyl-CoA; D-Glyceraldehyde 3-phosphate; Isopentenyl diphosphate; Dimethylallyl diphosphate; Acetoacetyl-CoA; Geranyl diphosphate; Geranylgeranyl diphosphate; (S)-3-Hydroxy-3-methylglutaryl-CoA; (R)-Mevalonate; trans,trans-Farnesyl diphosphate; (R)-5-Phosphomevalonate; (2E,6E)-Farnesol; (R)-5-Diphosphomevalonate; all-trans-Hexaprenyl diphosphate; cis-1,4-Polyisoprene; 2-trans,6-trans-Farnesal; all-trans-Nonaprenyl diphosphate; all-trans-Octaprenyl diphosphate; all-trans-Heptaprenyl diphosphate; all-trans-Pentaprenyl diphosphate; Protein C-terminal S-farnesyl-L-cysteine; di-trans,poly-cis-Undecaprenyl diphosphate; Protein C-terminal S-farnesyl-L-cysteine methyl ester; Phytyl diphosphate; ditrans,polycis-Polyprenyl diphosphate; Polyprenol; 2-C-Methyl-D-erythritol 4-phosphate; 4-(Cytidine 5'-diphospho)-2-C-methyl-D-erythritol; 2-Phospho-4-(cytidine 5'-diphospho)-2-C-methyl-D-erythritol; 1-Deoxy-D-xylulose 5-phosphate; 2-C-Methyl-D-erythritol 2,4-cyclodiphosphate; 1-Hydroxy-2-methyl-2-butenyl 4-diphosphate; Isoprene; 2-cis,6-trans-Farnesyl diphosphate; all-trans-Decaprenyl diphosphate; trans,octacis-Decaprenyl diphosphate; Farnesylcysteine; 2-cis,6-cis-Farnesyl diphosphate; tritrans,heptacis-Undecaprenyl diphosphate; trans,polycis-Polyprenyl diphosphate; S-Farnesyl protein; trans,trans-Farnesyl phosphate; Isopentenyl phosphate; (R)-Mevalonate 3-phosphate; (R)-Mevalonate 3,5-bisphosphate; trans-Anhydromevalonate 5-phosphate

Modules complete in this genome
- C10-C20 isoprenoid biosynthesis, bacteria (M00364)
- C5 isoprenoid biosynthesis, non-mevalonate pathway (M00096)

Related pathways
- Glycolysis / Gluconeogenesis; Steroid biosynthesis; Ubiquinone and other terpenoid-quinone biosynthesis; Cysteine and methionine metabolism; Carotenoid biosynthesis; Sesquiterpenoid and triterpenoid biosynthesis
